Acetoin degradation in Aquibacillus halophilus

Class: Ketone degradation. Proteins placed by automatic annotation (unreviewed entries).

Other members. Genes: GH741_09055 (A0A6A8DNK9)
